Malonyl-CoA biosynthesis in Symbiodinium microadriaticum

Class: Lipid metabolism. Proteins placed by automatic annotation (unreviewed entries).

Sub-pathway: malonyl-CoA from acetyl-CoA
Step 1 of 1: biotin carboxylase (EC 6.3.4.14); acetyl-CoA carboxylase (EC 6.4.1.2). Genes: accA (AK812_SmicGene43355, A0A1Q9C197), ACC1 (AK812_SmicGene41651, A0A1Q9C5L0), ACC1 (AK812_SmicGene37791, A0A1Q9CFD2)
  N(6)-biotinyl-L-lysyl-[protein] + hydrogencarbonate + ATP = N(6)-carboxybiotinyl-L-lysyl-[protein] + ADP + phosphate + H(+) [RHEA:13501]
  hydrogencarbonate + acetyl-CoA + ATP = malonyl-CoA + ADP + phosphate + H(+) [RHEA:11308]
Step 1 of 1: acetyl-CoA carboxytransferase (EC 2.1.3.15). Genes: pyc (AK812_SmicGene41212, A0A1Q9C6P9)
  N(6)-carboxybiotinyl-L-lysyl-[protein] + acetyl-CoA = N(6)-biotinyl-L-lysyl-[protein] + malonyl-CoA [RHEA:54728]

Not placed at a step:
Member: methylcrotonoyl-CoA carboxylase (EC 6.4.1.4). Genes: AK812_SmicGene26939 (A0A1Q9D886)
  3-methylbut-2-enoyl-CoA + hydrogencarbonate + ATP = 3-methyl-(2E)-glutaconyl-CoA + ADP + phosphate + H(+) [RHEA:13589]
